Amino acids and related molecules in Aerococcus urinaehominis CCUG42038B
Subsystem of EMBL GEMs Aerococcus urinaehominis CCUG42038B, a genome-scale metabolic model of Aerococcus urinaehominis CCUG42038B. It holds 5 reactions and 3 genes.
The model file names no subsystems; reactions are grouped by the subsystem or pathway that their identifiers have in BiGG, VMH, KEGG or MetaCyc, so a group may be only a fragment of its pathway.

- O-Succinyl-L-homoserine + Methanethiol => H+ + L-Methionine + Succinate in the cytosol. O succinylhomoserine lyase  methanethiol (EC 4.2.99.9), encoded by WP_067978930.1.
- Hydrogen peroxide + L-Methionine => H2O + L methionine R oxide in the cytosol. L methionine R oxide  H2O2, encoded by WP_067979945.1.
- Reduced thioredoxin + L methionine R oxide => H2O + L-Methionine + Oxidized thioredoxin in the cytosol. L methionine R oxide reductase  trdrd, encoded by WP_067979945.1.
- Hydrogen peroxide + L-Methionine => H2O + L Methionine S oxide in the cytosol. L methionine S oxide reductase  H2O2, encoded by WP_067978909.1.
- Reduced thioredoxin + L Methionine S oxide => H2O + L-Methionine + Oxidized thioredoxin in the cytosol. L methionine S oxide reductase  trdrd (EC 1.8.4.13, 1.8.4.14), encoded by WP_067978909.1.